Organism: Mesorhizobium helmanticense. Proteins placed by automatic annotation (unreviewed entries).

Sub-pathway: dUMP from dCTP (dUTP route)
Step 2 of 2: dUTP diphosphatase (EC 3.6.1.23). Genes: dut (C9427_11550, A0A2T4IX02)
  dUTP + H2O = dUMP + diphosphate + H(+) [RHEA:10248]

Pathway: dUMP biosynthesis (pyrimidine metabolism) in Mesorhizobium helmanticense.
